Novobiocin biosynthesis - Acidithiobacillus thiooxidans
KEGG pathway atx00401
Organism: Acidithiobacillus thiooxidans (Prokaryotes > Bacteria > other Pseudomonadota > Acidithiobacillus)
Genes are placed on KEGG's reference pathway by orthology. The organism may not use every step.
Class: Metabolism > Biosynthesis of other secondary metabolites

## Reactions
- L-Tyrosine <=> 3-(4-Hydroxyphenyl)pyruvate. L-Tyrosine + 2-Oxoglutarate <=> 3-(4-Hydroxyphenyl)pyruvate + L-Glutamate (R00734, EC 2.6.1.1, 2.6.1.9). Catalysed by aspartate aminotransferase: aspC (GCD22_02632); histidinol-phosphate aminotransferase: hisC2 (GCD22_02433), hisC1 (GCD22_00189).
- Prephenate => 3-(4-Hydroxyphenyl)pyruvate. Prephenate + NAD+ <=> 3-(4-Hydroxyphenyl)pyruvate + CO2 + NADH + H+ (R01728, EC 1.3.1.12). Catalysed by prephenate dehydrogenase: tyrA (GCD22_02431).
